MapMan bin: Coenzyme metabolism > S-adenosyl methionine (SAM) cycle > S-adenosyl homocysteine hydrolase (SAHH)
Species: Lotus japonicus
Database: MapMan bin assignment (MapMan store resource 543)
Identifier: 7.3.2
Parent bin: Coenzyme metabolism > S-adenosyl methionine (SAM) cycle

Genes assigned to this bin (2):
- lotjagi4g1v0371500
- lotjagi6g1v0040900
